EMBL GEMs Natronincola ferrireducens DSM 18346: Murein Recycling
Organism: Natronincola ferrireducens DSM 18346
11 reactions and 10 genes.
The model file names no subsystems; reactions are grouped by the subsystem or pathway that their identifiers have in BiGG, VMH, KEGG or MetaCyc, so a group may be only a fragment of its pathway.

1. Murein D,D-endopeptidase (murein4px4p) (periplasm) (MDDEP1pp)
   H2O + Two disacharide linked murein units, tetrapeptide corsslinked tetrapeptide (A2pm->D-ala) (middle of chain) => Two linked disacharide tetrapeptide murein units (uncrosslinked, middle of chain)  (periplasm)

2. Murein lytic transglycosylase (murein4p4p) (periplasm) (MLTGY1pp)
   Two linked disacharide tetrapeptide murein units (uncrosslinked, middle of chain) => 2 N-Acetyl-D-glucosamine(anhydrous)N-Acetylmuramyl-tetrapeptide  (periplasm)
   Genes: WP_090551373.1

3. N-Acetyl-D-glucosamine(anhydrous)N-Acetylmuramyl-tetrapeptide amidase (periplasm) (AGM4PApp)
   N-Acetyl-D-glucosamine(anhydrous)N-Acetylmuramyl-tetrapeptide + H2O => L-alanine-D-glutamate-meso-2,6-diaminoheptanedioate-D-alanine + N-Acetyl-D-glucosamine(anhydrous)N-Acetylmuramic acid  (periplasm)
   Genes: WP_090549662.1 or WP_090550092.1 or WP_090554750.1

4. Tetrapeptide (LalaDgluMdapDala) transport via ABC system (periplasm) (4PEPTabcpp)
   ATP [cytosol] + H2O [cytosol] + L-alanine-D-glutamate-meso-2,6-diaminoheptanedioate-D-alanine [periplasm] => L-alanine-D-glutamate-meso-2,6-diaminoheptanedioate-D-alanine [cytosol] + ADP [cytosol] + H+ [cytosol] + Phosphate [cytosol]

5. Tetrapeptide L,D-carboxypeptidase (4PCP)
   L-alanine-D-glutamate-meso-2,6-diaminoheptanedioate-D-alanine + H2O => L-alanine-D-glutamate-meso-2,6-diaminoheptanedioate + D-Alanine  (cytosol)
   Genes: WP_090554166.1

6. L-alanyl-gamma-D-glutamyl-meso-diaminopimelate hydrolase (LADGMDH)
   L-alanine-D-glutamate-meso-2,6-diaminoheptanedioate + H2O => Meso-2,6-Diaminoheptanedioate + L-alanine-D-glutamate  (cytosol)

7. L-alanyl-gamma-glutamate epimerase (ALAGLUE), EC 5.1.1.20
   L-alanine-D-glutamate <=> L-alanine-L-glutamate  (cytosol)

8. L-alanyl-gamma-L-glutamate peptidase (LALGP), EC 3.4.13.18
   L-alanine-L-glutamate + H2O => L-Alanine + L-Glutamate  (cytosol)
   Genes: WP_090553424.1

9. Murein L,D-endopeptidase (murein5px3p) (periplasm) (MLDEP2pp)
   H2O + Two disacharide linked murein units, pentapeptide corsslinked tripeptide (A2pm->A2pm) (middle of chain) => Two linked disacharide pentapeptide and tripeptide murein units (uncrosslinked, middle of chain)  (periplasm)
   Genes: WP_090551230.1 or WP_090552529.1 or WP_090554491.1 or WP_090554974.1

10. Murein lytic transglycosylase (murein4p3p) (periplasm) (MLTGY2pp)
   Two linked disacharide tetrapeptide and tripeptide murein units (uncrosslinked, middle of chain) => N-Acetyl-D-glucosamine(anhydrous)N-Acetylmuramyl-tripeptide + N-Acetyl-D-glucosamine(anhydrous)N-Acetylmuramyl-tetrapeptide  (periplasm)
   Genes: WP_090551373.1

11. N-Acetyl-D-glucosamine(anhydrous)N-Acetylmuramyl-tripeptide amidase (periplasm) (AGM3PApp)
   N-Acetyl-D-glucosamine(anhydrous)N-Acetylmuramyl-tripeptide + H2O => L-alanine-D-glutamate-meso-2,6-diaminoheptanedioate + N-Acetyl-D-glucosamine(anhydrous)N-Acetylmuramic acid  (periplasm)
   Genes: WP_090549662.1 or WP_090550092.1 or WP_090554750.1

Genes: WP_090554166.1, WP_090549662.1, WP_090550092.1, WP_090554750.1, WP_090553424.1, WP_090551230.1, WP_090552529.1, WP_090554491.1, WP_090554974.1, WP_090551373.1